L-lysine biosynthesis via DAP pathway in Mycobacterium pseudokansasii

Class: Amino-acid biosynthesis. Proteins placed by automatic annotation (unreviewed entries).

Sub-pathway: (S)-tetrahydrodipicolinate from L-aspartate
Step 1 of 4: aspartate kinase (EC 2.7.2.4). Genes: ask (LAUMK142_05475, A0A498R537)
  L-aspartate + ATP = 4-phospho-L-aspartate + ADP [RHEA:23776]
Step 2 of 4: aspartate-semialdehyde dehydrogenase (EC 1.2.1.11). Genes: asd (LAUMK142_05474, A0A498R0R8)
  L-aspartate 4-semialdehyde + phosphate + NADP(+) = 4-phospho-L-aspartate + NADPH + H(+) [RHEA:24284]
Step 3 of 4: 4-hydroxy-tetrahydrodipicolinate synthase (EC 4.3.3.7). Genes: dapA_1 (LAUMK142_02059, A0A498QPA5)
  L-aspartate 4-semialdehyde + pyruvate = (2S,4S)-4-hydroxy-2,3,4,5-tetrahydrodipicolinate + H2O + H(+) [RHEA:34171]
Step 4 of 4: 4-hydroxy-tetrahydrodipicolinate reductase (EC 1.17.1.8). Genes: dapB (LAUMK142_02039, A0A498QP80)
  (S)-2,3,4,5-tetrahydrodipicolinate + NAD(+) + H2O = (2S,4S)-4-hydroxy-2,3,4,5-tetrahydrodipicolinate + NADH + H(+) [RHEA:35323]
  (S)-2,3,4,5-tetrahydrodipicolinate + NADP(+) + H2O = (2S,4S)-4-hydroxy-2,3,4,5-tetrahydrodipicolinate + NADPH + H(+) [RHEA:35331]

Sub-pathway: LL-2,6-diaminopimelate from (S)-tetrahydrodipicolinate (succinylase route)
Step 1 of 3: 2,3,4,5-tetrahydropyridine-2,6-dicarboxylate N-succinyltransferase (EC 2.3.1.117). Genes: dapD (LAUMK142_04215, A0A498QW40)
  (S)-2,3,4,5-tetrahydrodipicolinate + succinyl-CoA + H2O = (S)-2-succinylamino-6-oxoheptanedioate + CoA [RHEA:17325]

Sub-pathway: DL-2,6-diaminopimelate from LL-2,6-diaminopimelate
Step 1 of 1: diaminopimelate epimerase (EC 5.1.1.7). Genes: dapF (LAUMK142_02086, A0A498QQP6)
  (2S,6S)-2,6-diaminopimelate = meso-2,6-diaminopimelate [RHEA:15393]

Sub-pathway: L-lysine from DL-2,6-diaminopimelate
Step 1 of 1: diaminopimelate decarboxylase (EC 4.1.1.20). Genes: lysA_1 (LAUMK142_04083, A0A498QX54), lysA_2 (LAUMK142_04482, A0A498QXW8)
  meso-2,6-diaminopimelate + H(+) = L-lysine + CO2 [RHEA:15101]
